# Protein export - Candidatus Tokpelaia hoelldoblerii
KEGG pathway thd03060
Organism: Candidatus Tokpelaia hoelldoblerii (Prokaryotes > Bacteria > Alphaproteobacteria > Tokpelaia)
Derived from the reference map by orthology, which does not show that the pathway is active here.
Class: Genetic Information Processing > Folding, sorting and degradation

## Genes
secY (BHV28_05590): Protein translocase subunit SecY [K03076]
secE (BHV28_05710): Protein translocase subunit SecE [K03073]
secG (BHV28_06600): Protein translocase subunit secG [K03075]
secD (BHV28_09880): Protein-export membrane protein SecD [K12257]
yajC (BHV28_06500): Preprotein translocase subunit YajC [K03210]
yidC (BHV28_11380): Membrane protein insertase YidC [K03217]
secA (BHV28_15210): Protein translocase subunit SecA [K03070; EC 7.4.2.8]
secB (BHV28_15910): Protein-export protein SecB [K03071]
ffh (BHV28_16880): Signal recognition particle protein [K03106; EC 3.6.5.4]
ftsY (BHV28_17270): Signal recognition particle receptor FtsY [K03110]
tatA (BHV28_07090): Sec-independent protein translocase protein TatA [K03116]
tatB (BHV28_07100): Sec-independent protein translocase protein TatB [K03117]
tatC (BHV28_07110): Sec-independent protein translocase protein TatC [K03118]
lepB (BHV28_12500): Signal peptidase I [K03100; EC 3.4.21.89]
lspA (BHV28_00160): Lipoprotein signal peptidase [K03101; EC 3.4.23.36]
